Carbohydrate-active enzymes of one genome, by CAZy family (JGI protein ids).
Glycoside Hydrolases (GH) in 296 proteins; GlycosylTransferases (GT) in 112 proteins; Polysaccharide Lyases (PL) in 25 proteins; Carbohydrate Esterases (CE) in 50 proteins; Auxiliary Activitys (AA) in 119 proteins; Carbohydrate-Binding Modules (CBM) in 60 proteins

GH1 (3): 125118; 119202; 122483
GH2 (7): 117742; 127186; 121375; 117468; 125730; 125047; 124286
GH3 (21): 125712; 115610; 115083; 125441; 117822; 118099; 126743; 125045; 127141; 114809; 124292; 120398; 125001; 116093; 124268; 121298; 118793; 118100; 115805; 116907; 117095
GH5 (21): 123142; 119053; 125796; 123100; 126310; 125785; 123420; 118617; 120146; 125350; 118464; 123482; 125748; 122535; 118751; 123361; 126392; 114651; 122192; 120228; 124004
GH6 (3): 120936; 116830; 121199
GH7 (4): 123197; 124209; 124220; 126188
GH10 (8): 122146; 126627; 122078; 115942; 117562; 115259; 120755; 120756
GH11 (5): 120981; 124149; 127233; 118470; 124561
GH12 (5): 126725; 115911; 116379; 119719; 115335
GH13 (5): 126642; 120675; 117350; 126609; 124419
GH13+CBM20 (1): 120111
GH13+GH133 (1): 115642
GH15 (2): 122741; 121995
GH16 (16): 117537; 121616; 123060; 118009; 118436; 126477; 124669; 124684; 124608; 119473; 115761; 114622; 122702; 115503; 117834; 115317
GH17 (9): 115257; 116879; 124523; 116933; 116622; 119363; 117960; 119342; 120957
GH17+CBM18 (1): 123076
GH18 (9): 123876; 116792; 124060; 114676; 121669; 119198; 118893; 120666; 124979
GH20 (3): 119987; 124784; 125962
GH27 (2): 123798; 114839
GH27+CBM35 (2): 115685; 125046
GH28 (8): 115103; 124828; 123168; 121671; 119424; 125008; 126032; 121235
GH30 (3): 117325; 124392; 122338
GH31 (10): 117496; 118289; 118073; 124937; 122293; 120810; 120844; 121726; 117174; 120063
GH32 (3): 117324; 122963; 125518
GH35 (6): 126221; 124453; 125034; 125857; 124259; 119425
GH36 (2): 116946; 124900
GH37 (2): 115176; 117550
GH38 (1): 115937
GH43 (9): 121756; 119608; 122157; 122223; 114587; 126054; 125813; 124460; 117393
GH43+CBM35 (2): 120288; 121965
GH43+CBM91 (6): 115602; 117169; 126847; 121175; 125609; 125120
GH43+CBMnc (2): 116228; 120177
GH43+GH43 (1): 117944
GH45 (2): 125561; 125165
GH45+CBM1 (1): 126755
GH47 (10): 125875; 115523; 116638; 117400; 124522; 116966; 117396; 125536; 122659; 124820
GH51 (2): 118137; 123793
GH53 (1): 127102
GH54+CBM42 (1): 118692
GH55 (4): 118104; 126652; 118511; 117007
GH62 (2): 116432; 117005
GH63 (2): 120963; 115687
GH64 (1): 118786
GH65+CBMnc (1): 118236
GH67 (1): 125218
GH71 (1): 125753
GH72 (4): 117334; 126596; 120772; 121522
GH72+CBM43 (2): 121735; 118117
GH76 (9): 126247; 120959; 122730; 121556; 117712; 116478; 116221; 118014; 123285
GH78 (7): 124458; 114652; 118961; 120372; 120142; 123074; 118003
GH79 (3): 117618; 117028; 125799
GH81 (2): 114941; 118543
GH85 (1): 115590
GH88 (2): 127008; 123099
GH92 (5): 124216; 115885; 123026; 120268; 118748
GH93 (2): 126214; 122931
GH94 (1): 119814
GH95 (2): 116723; 123800
GH105 (3): 124665; 116541; 119357
GH114 (2): 119346; 117852
GH115 (3): 123791; 123790; 116979
GH125 (3): 114949; 115203; 120569
GH128 (6): 126225; 124191; 116441; 119701; 125942; 123714
GH131 (2): 122944; 121826
GH132 (1): 121639
GH135 (2): 115215; 120355
GH142 (1): 114558
GH152 (1): 125731
GH154 (3): 126974; 117159; 127010
GHnc (7): 115878; 115352; 120692; 114671; 124715; 125563; 121205
GT1 (12): 126297; 120754; 116774; 117422; 117201; 117906; 123879; 120099; 123483; 124695; 114895; 123094
GT2 (15): 121448; 119064; 120661; 125912; 115597; 121447; 124871; 121335; 124685; 125417; 124025; 115660; 123236; 126346; 115425
GT3 (1): 122020
GT4 (6): 121196; 124397; 118977; 126171; 126409; 117850
GT8 (6): 122874; 114703; 126617; 124785; 124468; 121546
GT15 (4): 118837; 122448; 117941; 124314
GT20 (3): 117990; 122496; 121474
GT21 (1): 125135
GT22 (4): 115888; 120999; 120425; 117222
GT24 (1): 119030
GT31 (1): 122042
GT32 (7): 118045; 114863; 117122; 119543; 124613; 121548; 119762
GT33 (1): 117433
GT34 (3): 120882; 116419; 118378
GT35 (1): 121629
GT39 (3): 117188; 114815; 126932
GT41 (1): 125801
GT48 (1): 117849
GT50 (1): 115977
GT55 (1): 117675
GT57 (2): 116447; 122699
GT58 (1): 119221
GT59 (1): 114887
GT62 (3): 115879; 126594; 123358
GT66 (1): 119772
GT69 (5): 121674; 120620; 122255; 126659; 114618
GT71 (2): 125500; 126227
GT90 (5): 115990; 116605; 115287; 125411; 118758
GTnc (19): 118658; 118007; 116083; 115146; 115543; 122655; 119174; 121339; 118910; 118899; 126112; 119623; 119462; 121204; 118317; 121342; 125166; 115502; 123054
PL1 (10): 114894; 119502; 122773; 124413; 115295; 116585; 117050; 123072; 125321; 127253
PL3 (7): 116206; 116871; 117674; 126243; 124094; 124177; 122519
PL4 (4): 119324; 124767; 124130; 115130
PL9 (1): 119661
PL11 (1): 115787
PL26 (1): 122884
PL42 (1): 117323
CE1 (4): 122144; 123789; 122466; 122639
CE2 (1): 125094
CE3 (3): 119466; 115604; 117352
CE4 (5): 121490; 124023; 116700; 124485; 117046
CE5 (14): 115802; 125804; 123765; 117874; 115713; 120043; 123441; 119950; 115177; 119457; 115296; 120780; 121118; 121966
CE8 (3): 116465; 122436; 115292
CE8+CE8+CE8+CE8 (1): 116536
CE9 (2): 118484; 126742
CE12 (5): 119006; 116393; 123003; 116617; 118590
CE15 (2): 117512; 126708
CE16 (2): 118734; 125734
CEnc (2): 119109; 126414
AA1 (11): 116428; 118887; 118852; 116183; 116089; 120361; 126316; 118417; 122456; 117658; 124645
AA2 (4): 114799; 117642; 121360; 116002
AA3 (38): 124391; 117060; 124324; 116095; 124549; 125332; 116776; 119062; 117119; 125253; 120127; 114688; 126833; 114664; 119090; 115983; 125897; 124039; 117129; 127152; 117327; 115423; 127111; 123005; 123587; 125203; 116249; 122201; 118896; 122691; 121656; 124552; 122183; 119250; 123882; 125664; 115262; 123808
AA4 (2): 119154; 124284
AA5 (6): 123131; 122593; 122571; 119809; 126776; 123049
AA6 (1): 126036
AA7 (5): 117530; 125885; 117959; 122595; 119836
AA8 (1): 124124
AA8+AA12 (2): 119490; 127000
AA8+AA3 (1): 118806
AA8+AA3+CBM1 (1): 118094
AA9 (29): 118095; 114951; 114625; 117071; 122467; 118730; 118645; 114745; 125083; 120190; 115045; 118424; 118554; 114577; 114976; 118957; 123777; 115772; 118350; 115592; 124065; 126679; 126212; 124211; 124730; 121059; 114689; 120363; 126317
AA9+CBM1 (4): 116380; 126151; 119242; 118224
AA11 (4): 121468; 125420; 122830; 124590
AA12 (1): 116681
AA13+CBM20 (1): 126265
AA16 (2): 117672; 124383
CBM1 (4): 121359; 117880; 127214; 117548
CBM1+GH5 (1): 116558
CBM18 (2): 115792; 124773
CBM18+CBM18+AA7 (1): 123572
CBM18+CBM18+GH18 (3): 125084; 118069; 124059
CBM18+CE4 (1): 118699
CBM18+CE4+CBM18+CBM18 (2): 122985; 119698
CBM18+CE4+CBM18+CBM18+CBM18 (1): 115582
CBM18+CE4+CBM18+CBM18+CBM18+CBM18 (1): 123056
CBM18+GH16 (1): 122434
CBM21 (1): 121600
CBM32+AA5 (1): 123685
CBM35+GH26 (1): 115351
CBM48 (1): 121936
CBM48+GH13 (1): 125818
CBM50 (3): 126917; 114678; 119176
CBM50+CBM18+GH18 (1): 124016
CBM50+CBM50 (4): 118071; 124014; 123598; 118909
CBM50+CBM50+GH55 (1): 124058
CBM63 (1): 125248
CBM87+CE18 (1): 117851
CBMnc (1): 120024

Together, these records describe Alternaria mali BMP3063 (Amal3063).